Organism: Cannabis sativa
Source: PlantRegMap (part 1 of 2)
Method: promoter scan with the factor's binding motif, no further support

Genes with the motif in their promoter (4001):
PK00010.1, PK00018.1, PK00018.4, PK00026.1, PK00026.2, PK00032.2_2, PK00039.23, PK00048.1_4, PK00048.2, PK00048.3, PK00052.1_2, PK00052.1_3, PK00066.1_2, PK00075.1_3, PK00079.1, PK00079.2, PK00080.1_3, PK00091.5, PK00091.5_2, PK00102.1, PK00102.2, PK00102.3, PK00114.1, PK00114.1_2, PK00131.1_2,
PK00136.5, PK00136.5_3, PK00136.6, PK00136.6_3, PK00139.1_3, PK00148.1, PK00153.1_2, PK00154.1, PK00172.2, PK00172.2_2, PK00210.1, PK00211.1, PK00216.1_2, PK00225.1, PK00237.1, PK00250.1, PK00256.9_2, PK00260.1_154, PK00260.1_41, PK00264.1, PK00275.3, PK00275.5, PK00280.2_2, PK00295.1, PK00300.1_3,
PK00301.1, PK00309.1, PK00309.1_2, PK00311.1, PK00327.2, PK00334.1_3, PK00353.2, PK00353.2_2, PK00362.1, PK00376.2, PK00382.1_3, PK00390.1, PK00390.2, PK00390.2_2, PK00390.2_5, PK00390.4, PK00408.1_3, PK00412.1, PK00444.1, PK00444.1_2, PK00446.1_5, PK00463.1, PK00463.1_2, PK00465.2, PK00478.1_3,
PK00479.1, PK00479.1_2, PK00479.2, PK00479.2_2, PK00495.1, PK00513.1, PK00524.1_2, PK00531.1, PK00534.1_2, PK00534.3, PK00534.4, PK00572.1_2, PK00578.1, PK00578.1_2, PK00580.1, PK00592.1_3, PK00598.1, PK00599.2_2, PK00599.2_3, PK00610.3_2, PK00624.3, PK00630.5, PK00652.1, PK00652.1_2, PK00659.1,
PK00659.2, PK00682.1_4, PK00684.1, PK00689.1_2, PK00692.1, PK00698.1, PK00698.1_2, PK00700.1, PK00702.9, PK00713.2_2, PK00736.1, PK00736.1_2, PK00736.2_3, PK00736.3, PK00736.3_2, PK00740.1, PK00740.1_2, PK00740.1_3, PK00757.1_2, PK00757.2_2, PK00765.1, PK00782.1_3, PK00800.2, PK00801.1_2, PK00801.1_3,
PK00803.1, PK00826.1_3, PK00840.1, PK00849.1, PK00869.2, PK00871.1, PK00871.1_2, PK00876.2, PK00876.2_2, PK00876.5, PK00876.8, PK00877.2, PK00877.2_2, PK00885.3, PK00895.1, PK00911.3, PK00932.2, PK00957.1, PK00957.2, PK00976.1, PK00984.1_2, PK00984.2, PK01009.1_2, PK01009.1_3, PK01010.1_2,
PK01023.14_122, PK01023.14_147, PK01029.1, PK01040.1, PK01040.1_2, PK01044.1_4, PK01045.4, PK01049.1_4, PK01073.1, PK01073.3, PK01080.1, PK01080.1_2, PK01103.1, PK01122.2_3, PK01127.1_2, PK01143.1, PK01146.3, PK01146.3_2, PK01175.1, PK01190.4, PK01191.1, PK01203.1_5, PK01217.1, PK01224.1, PK01228.7,
PK01228.7_2, PK01242.1, PK01262.2_2, PK01269.1, PK01269.2, PK01269.4, PK01269.4_2, PK01269.5, PK01269.6, PK01295.1_3, PK01301.1, PK01301.2, PK01301.3, PK01311.1_2, PK01311.1_3, PK01320.7, PK01337.1, PK01337.1_2, PK01358.1_2, PK01377.2_6, PK01377.2_8, PK01387.1, PK01387.1_2, PK01392.1, PK01398.1,
PK01406.1, PK01413.2_2, PK01413.2_3, PK01424.3_3, PK01429.1_2, PK01429.3, PK01433.2, PK01433.2_2, PK01436.5, PK01445.1, PK01445.1_2, PK01468.1_5, PK01470.1, PK01477.1, PK01477.1_2, PK01487.1_249, PK01494.1, PK01494.1_2, PK01505.1, PK01505.2, PK01508.1, PK01511.1, PK01520.1_3, PK01527.2, PK01535.1_5,
PK01535.1_6, PK01542.1, PK01542.3, PK01551.1, PK01554.1, PK01554.1_4, PK01566.1, PK01582.1_4, PK01590.2, PK01594.1, PK01594.2, PK01599.1, PK01612.1, PK01613.2, PK01618.6, PK01622.1, PK01622.1_2, PK01622.1_3, PK01628.1_2, PK01628.1_3, PK01628.2_2, PK01642.1, PK01642.1_3, PK01655.1, PK01656.1_2,
PK01656.2_2, PK01656.2_3, PK01656.4, PK01658.1, PK01661.1, PK01661.1_3, PK01669.1, PK01669.1_2, PK01682.2, PK01684.2, PK01692.2_5, PK01693.1, PK01693.1_2, PK01700.1, PK01700.1_3, PK01719.1, PK01719.1_2, PK01719.1_3, PK01719.1_4, PK01719.2, PK01719.2_2, PK01729.1, PK01730.1_2, PK01733.3, PK01733.3_3,
PK01733.4, PK01733.4_3, PK01734.1, PK01734.1_2, PK01737.1_2, PK01737.2, PK01740.1, PK01740.2, PK01751.1, PK01751.1_2, PK01759.1, PK01759.1_2, PK01762.1, PK01771.1, PK01800.1, PK01800.1_2, PK01810.1, PK01831.1_3, PK01840.1_2, PK01855.1, PK01865.1_2, PK01867.1_2, PK01867.1_3, PK01873.1_2, PK01873.3,
PK01885.1, PK01897.1, PK01904.1_2, PK01904.4, PK01915.3, PK01915.3_2, PK01915.3_3, PK01919.2, PK01946.1_2, PK01950.1, PK01950.2, PK01960.1_2, PK01960.1_3, PK01960.2_2, PK01960.2_3, PK01969.1_2, PK01969.1_3, PK01969.2, PK01969.2_2, PK01970.1_29, PK01970.1_62, PK01972.4_3, PK01972.4_4, PK01973.1, PK01973.1_2,
PK01977.1, PK01981.2, PK01993.1, PK01993.1_2, PK01993.2, PK02021.1, PK02023.1, PK02044.2_2, PK02052.1_2, PK02052.2_2, PK02052.2_3, PK02052.8, PK02054.1, PK02056.2, PK02056.3, PK02056.4, PK02060.1, PK02073.1_3, PK02082.1, PK02083.2, PK02083.2_2, PK02083.3, PK02083.3_2, PK02083.4, PK02083.4_2,
PK02084.1, PK02087.1_4, PK02101.2, PK02106.1_2, PK02129.3, PK02129.4, PK02140.1_2, PK02143.1, PK02151.1_2, PK02151.2, PK02151.2_2, PK02151.3, PK02151.3_2, PK02152.1, PK02152.1_2, PK02161.1_2, PK02168.1_2, PK02172.1_2, PK02172.1_3, PK02182.1, PK02200.1, PK02210.1, PK02212.1, PK02212.2_3, PK02247.3_3,
PK02262.1_2, PK02265.1_2, PK02265.1_4, PK02271.1, PK02271.1_4, PK02271.1_5, PK02278.3_2, PK02278.3_3, PK02282.3, PK02284.2, PK02293.1, PK02293.2, PK02293.2_4, PK02304.1_3, PK02321.1, PK02321.1_2, PK02351.2, PK02354.1_2, PK02358.2, PK02358.3, PK02393.1_4, PK02407.1, PK02407.1_2, PK02424.1, PK02424.1_3,
PK02464.1_4, PK02465.2, PK02465.3, PK02472.1, PK02479.1, PK02487.1, PK02487.1_3, PK02487.2, PK02488.1_2, PK02506.3, PK02509.1_3, PK02512.1, PK02533.1, PK02535.4, PK02537.1_2, PK02544.1_3, PK02544.1_4, PK02546.1, PK02546.2, PK02575.2, PK02576.1_3, PK02583.1, PK02583.1_2, PK02587.1_4, PK02587.2,
PK02599.1, PK02599.1_2, PK02602.1, PK02603.1, PK02603.1_2, PK02607.1, PK02610.1, PK02611.1_3, PK02611.2_4, PK02631.1, PK02634.1, PK02634.1_2, PK02648.1, PK02648.3, PK02653.1_2, PK02657.2, PK02672.1_2, PK02674.1_4, PK02677.1_37, PK02677.1_69, PK02677.2_140, PK02677.2_43, PK02677.2_84, PK02691.4, PK02698.1,
PK02699.1, PK02718.1_2, PK02718.1_3, PK02744.1, PK02744.1_2, PK02748.1_5, PK02751.1_2, PK02758.2, PK02768.1, PK02768.1_3, PK02782.1_2, PK02787.1_4, PK02787.2, PK02789.1_3, PK02795.1_2, PK02799.1_2, PK02799.1_3, PK02799.1_4, PK02802.2_2, PK02802.3_2, PK02806.1, PK02808.1_2, PK02823.2, PK02823.2_2, PK02834.2,
PK02872.2, PK02872.2_2, PK02877.1, PK02887.2, PK02890.1, PK02890.1_2, PK02897.1_3, PK02897.2_2, PK02898.8_2, PK02899.2, PK02902.4_2, PK02913.2, PK02913.2_2, PK02913.3, PK02913.3_2, PK02928.1, PK02928.1_2, PK02932.1_20, PK02936.2_2, PK02945.1, PK02946.1_2, PK02960.1, PK02962.1, PK02962.1_2, PK02970.1_2,
PK02970.1_3, PK02978.1_2, PK02978.1_3, PK02979.2_3, PK02980.3, PK02980.3_2, PK02986.1, PK02987.2_147, PK02987.2_188, PK02987.2_238, PK02987.2_46, PK02987.4_107, PK02987.4_14, PK02987.4_177, PK02987.4_186, PK02987.4_225, PK02987.4_279, PK02987.4_55, PK02991.1_2, PK02997.1_4, PK02999.2, PK03035.1, PK03035.2, PK03041.2, PK03044.1,
PK03044.2, PK03044.2_2, PK03045.1_7, PK03045.2_3, PK03045.2_4, PK03054.1, PK03054.1_2, PK03058.3_3, PK03058.3_4, PK03058.3_6, PK03070.1, PK03074.1, PK03074.1_2, PK03074.2, PK03089.1, PK03097.1, PK03100.2_3, PK03100.2_6, PK03104.1_2, PK03104.1_3, PK03106.2, PK03112.2_2, PK03144.1, PK03144.2, PK03149.1_2,
PK03149.2, PK03151.1_3, PK03171.3_3, PK03173.1_2, PK03173.1_3, PK03189.1, PK03189.1_3, PK03191.1, PK03191.1_2, PK03194.1, PK03209.3, PK03209.3_2, PK03209.3_3, PK03219.2, PK03227.1, PK03232.1, PK03232.1_2, PK03232.2, PK03232.2_2, PK03235.1, PK03235.1_3, PK03235.1_4, PK03242.1_5, PK03242.3, PK03242.3_2,
PK03243.1, PK03261.1_2, PK03261.1_3, PK03261.1_4, PK03261.2, PK03261.2_2, PK03261.2_3, PK03276.1, PK03292.1_5, PK03298.1, PK03298.1_2, PK03301.1, PK03327.2, PK03330.1, PK03330.1_2, PK03330.2, PK03330.2_2, PK03362.1_2, PK03370.2, PK03374.6, PK03376.1, PK03376.2, PK03390.1, PK03405.1, PK03405.1_2,
PK03407.1, PK03407.1_2, PK03412.1, PK03423.1, PK03423.1_2, PK03431.1_2, PK03432.3, PK03432.3_2, PK03449.1_2, PK03454.1_4, PK03454.3_3, PK03457.1, PK03461.1, PK03487.1_2, PK03487.2_2, PK03492.1, PK03492.2, PK03492.2_6, PK03492.3, PK03494.3_2, PK03494.3_3, PK03496.2_2, PK03505.1, PK03521.1, PK03538.2,
PK03538.2_2, PK03560.1, PK03582.1_2, PK03600.1, PK03600.1_2, PK03600.2, PK03617.3_2, PK03635.1, PK03643.1, PK03643.2, PK03645.1_2, PK03645.1_3, PK03650.1, PK03654.1, PK03654.1_2, PK03655.1_2, PK03655.2_2, PK03665.1_3, PK03666.2_2, PK03673.1_2, PK03673.1_3, PK03707.3, PK03722.2, PK03739.1, PK03744.2,
PK03744.2_2, PK03744.4, PK03744.4_2, PK03783.1_3, PK03790.1_2, PK03807.1, PK03815.1, PK03829.1, PK03836.1_5, PK03837.1, PK03837.1_3, PK03847.1, PK03847.1_2, PK03849.1, PK03849.1_2, PK03849.3, PK03854.7, PK03861.1_2, PK03861.2_2, PK03862.1_4, PK03862.3, PK03869.1, PK03869.2, PK03872.1_3, PK03874.1,
PK03879.1, PK03879.1_2, PK03884.1, PK03884.1_2, PK03892.1, PK03898.1, PK03905.2_3, PK03905.2_5, PK03915.2_2, PK03920.1, PK03929.1, PK03955.1, PK03956.1_2, PK03957.1, PK03957.1_2, PK03957.1_3, PK03957.2, PK03957.2_2, PK03978.1_3, PK03978.1_6, PK03978.1_7, PK03978.2_3, PK03978.3_2, PK03988.1_2, PK03988.1_5,
PK03991.1_4, PK04002.1_3, PK04002.2, PK04005.1, PK04013.1, PK04023.1, PK04061.1_3, PK04061.1_5, PK04061.2_2, PK04061.2_4, PK04070.1, PK04070.1_2, PK04088.1_2, PK04088.2_2, PK04091.1_2, PK04091.1_3, PK04092.1, PK04092.1_2, PK04111.2, PK04111.2_2, PK04116.1, PK04117.1, PK04117.1_2, PK04117.2_2, PK04117.2_4,
PK04129.2_3, PK04153.1, PK04153.2, PK04153.3, PK04161.1, PK04161.1_2, PK04161.2, PK04161.2_2, PK04162.1_2, PK04162.1_3, PK04169.3_2, PK04177.1, PK04201.1, PK04227.1_3, PK04234.1, PK04246.1, PK04246.1_2, PK04256.2_2, PK04292.1, PK04334.1, PK04336.2, PK04341.1_5, PK04353.2, PK04362.3_3, PK04363.1,
PK04368.1, PK04373.2, PK04374.3, PK04385.1_11, PK04390.1, PK04394.1, PK04397.1, PK04403.1, PK04403.2_2, PK04415.2, PK04415.2_2, PK04415.2_3, PK04417.2, PK04417.2_2, PK04417.3, PK04417.3_2, PK04430.1_4, PK04432.1, PK04432.1_2, PK04440.3, PK04448.2, PK04458.1_2, PK04463.1, PK04479.1_4, PK04492.1_3,
PK04492.3, PK04497.1, PK04497.1_3, PK04497.1_4, PK04502.1_2, PK04502.2, PK04502.2_2, PK04517.1, PK04527.1, PK04561.1_2, PK04573.1_3, PK04573.1_4, PK04577.1, PK04585.1_2, PK04592.1, PK04592.2, PK04593.1, PK04604.1, PK04619.1, PK04619.1_2, PK04619.2, PK04619.2_2, PK04624.1, PK04633.1, PK04642.1_4,
PK04642.2_4, PK04642.3_3, PK04642.3_4, PK04659.1_5, PK04659.1_6, PK04660.1_2, PK04660.2, PK04662.1, PK04674.1, PK04676.1, PK04696.3, PK04698.1, PK04703.1_2, PK04718.2, PK04723.1_2, PK04724.1_2, PK04731.1_2, PK04742.2_6, PK04744.1, PK04757.1, PK04774.1, PK04775.1, PK04776.1, PK04776.1_2, PK04790.1,
PK04796.1, PK04799.1_3, PK04812.1, PK04812.1_2, PK04819.1_3, PK04819.2_3, PK04837.1, PK04837.1_2, PK04840.1, PK04843.1_2, PK04857.1, PK04875.1_5, PK04876.2, PK04876.2_2, PK04884.1_2, PK04899.2_2, PK04903.1, PK04936.1, PK04940.1_2, PK04958.1, PK04958.1_2, PK04959.1_2, PK04965.1, PK04965.1_2, PK04983.1,
PK05014.1, PK05014.1_2, PK05014.1_3, PK05014.1_4, PK05017.2, PK05017.2_2, PK05069.2_2, PK05080.1_3, PK05080.2_3, PK05090.1, PK05090.2, PK05113.1, PK05117.1_3, PK05117.2, PK05117.2_2, PK05120.1, PK05120.1_2, PK05128.2, PK05128.2_2, PK05134.1, PK05145.1, PK05145.1_2, PK05153.1, PK05153.1_2, PK05159.2,
PK05164.1_2, PK05164.1_3, PK05166.1, PK05172.2_2, PK05172.4, PK05172.5_2, PK05178.1, PK05181.1, PK05198.1, PK05202.1_7, PK05228.2, PK05236.1_2, PK05236.1_3, PK05236.2_2, PK05236.2_3, PK05248.1, PK05248.1_2, PK05249.3, PK05265.1, PK05265.1_2, PK05265.2, PK05265.2_2, PK05270.1, PK05270.1_2, PK05276.1,
PK05278.1, PK05278.1_2, PK05282.1, PK05303.1_2, PK05303.5, PK05306.1, PK05309.1_3, PK05321.2, PK05325.1, PK05334.1, PK05339.3, PK05342.1, PK05342.1_2, PK05345.1, PK05356.1, PK05381.1_4, PK05381.2, PK05403.2, PK05403.2_2, PK05413.1, PK05415.1, PK05417.1_2, PK05423.3, PK05423.3_2, PK05432.1,
PK05439.1, PK05439.1_2, PK05445.1, PK05445.1_2, PK05452.1, PK05452.1_2, PK05460.1, PK05465.1, PK05476.3, PK05480.1, PK05509.1_2, PK05513.1_3, PK05530.1, PK05537.1_3, PK05544.1, PK05546.1_2, PK05572.6, PK05572.6_2, PK05585.1_4, PK05598.2, PK05598.2_2, PK05643.1_2, PK05646.2, PK05648.1, PK05661.1,
PK05664.1_2, PK05687.1, PK05697.1, PK05701.1, PK05701.1_2, PK05703.1, PK05703.1_2, PK05707.1_4, PK05707.2_5, PK05746.1_2, PK05752.2, PK05752.2_2, PK05757.1, PK05767.1, PK05784.5, PK05784.6, PK05801.1, PK05806.1, PK05812.1, PK05812.1_2, PK05814.1, PK05814.1_2, PK05814.2, PK05814.2_2, PK05821.1,
PK05843.1_4, PK05843.3, PK05843.3_2, PK05843.3_3, PK05843.4_2, PK05843.4_3, PK05843.5, PK05853.1_4, PK05871.1_2, PK05871.2, PK05874.1, PK05880.1, PK05880.1_2, PK05886.1_2, PK05892.1_4, PK05912.1_4, PK05912.1_6, PK05912.3, PK05923.1, PK05936.1, PK05939.6, PK05946.2, PK05966.1, PK05969.2, PK05982.1,
PK05984.8, PK05989.2, PK05992.1, PK06010.1_6, PK06013.2, PK06013.2_2, PK06030.1, PK06049.1, PK06049.1_2, PK06065.1, PK06075.1_4, PK06075.1_5, PK06075.1_7, PK06080.1_2, PK06093.1, PK06124.1, PK06129.4_2, PK06129.4_3, PK06134.1_2, PK06134.1_3, PK06147.1, PK06147.2_2, PK06170.2_3, PK06176.1, PK06180.2,
PK06180.2_2, PK06201.1, PK06208.1_2, PK06218.1_2, PK06232.2_4, PK06232.3_6, PK06254.1_2, PK06255.1, PK06255.1_2, PK06284.2, PK06284.2_2, PK06288.1, PK06290.1, PK06290.1_2, PK06290.2, PK06301.1, PK06351.2_2, PK06351.2_3, PK06354.1, PK06364.2_4, PK06365.1, PK06365.2, PK06377.2, PK06377.5, PK06378.1,
PK06389.1, PK06390.1_3, PK06394.1_2, PK06401.2, PK06402.1, PK06423.1_2, PK06426.1, PK06436.1_2, PK06438.1, PK06439.1, PK06458.1, PK06473.2, PK06486.1, PK06486.1_2, PK06491.2, PK06491.2_2, PK06491.2_3, PK06495.1, PK06507.1, PK06518.1_2, PK06518.1_4, PK06521.1_2, PK06521.2, PK06535.1, PK06535.3,
PK06545.1, PK06546.1, PK06588.2, PK06593.2_6, PK06599.1, PK06599.1_2, PK06600.1, PK06602.1_3, PK06602.2_2, PK06605.1, PK06605.1_2, PK06605.1_3, PK06607.1_2, PK06607.2, PK06612.2_3, PK06612.2_4, PK06612.3_3, PK06612.3_4, PK06614.4_181, PK06614.4_19, PK06614.4_196, PK06614.4_227, PK06633.1, PK06659.1, PK06659.1_2,
PK06661.1_2, PK06661.1_3, PK06669.3_2, PK06672.1, PK06679.1, PK06682.1_3, PK06687.1_2, PK06691.1, PK06691.2, PK06693.1, PK06693.1_2, PK06699.1_2, PK06710.2, PK06719.1, PK06722.1, PK06748.1, PK06749.1, PK06754.1, PK06754.2, PK06770.1, PK06770.2, PK06772.1_4, PK06779.5, PK06787.1, PK06792.1,
PK06792.1_2, PK06792.2, PK06795.1, PK06795.1_2, PK06796.3, PK06829.1, PK06844.1, PK06845.2, PK06845.2_2, PK06891.1, PK06900.1, PK06904.2_3, PK06908.1_2, PK06916.1, PK06917.1, PK06923.1_3, PK06929.3, PK06930.1_2, PK06930.2_2, PK06959.1, PK06960.1_3, PK06990.1, PK06995.1_2, PK06995.1_3, PK06995.2,
PK06995.2_2, PK06995.4, PK06997.1, PK06999.2, PK06999.2_2, PK06999.2_3, PK07005.1_2, PK07017.1, PK07017.1_2, PK07024.1, PK07032.1_4, PK07037.1, PK07037.2, PK07040.1_14, PK07040.2_11, PK07050.1, PK07058.1, PK07061.1, PK07069.1_2, PK07075.1, PK07090.1_3, PK07091.1, PK07091.1_2, PK07091.2, PK07091.2_2,
PK07119.1_2, PK07119.1_3, PK07122.1, PK07126.1_2, PK07129.1_3, PK07133.1, PK07139.1, PK07139.2, PK07151.1, PK07202.1, PK07202.1_2, PK07207.1_2, PK07231.1_7, PK07254.2, PK07255.1, PK07255.1_3, PK07262.1, PK07262.1_2, PK07286.2, PK07305.1, PK07305.1_2, PK07314.1_3, PK07317.2, PK07317.2_2, PK07330.2,
PK07330.3, PK07350.1_5, PK07350.2, PK07354.1, PK07354.2, PK07377.1, PK07377.1_2, PK07378.1_3, PK07378.2_2, PK07381.3, PK07381.3_2, PK07384.1_2, PK07388.1_4, PK07391.1_3, PK07410.1, PK07415.1, PK07419.1, PK07419.1_2, PK07426.1_3, PK07426.1_4, PK07431.2, PK07458.2, PK07494.1, PK07499.1, PK07499.1_3,
PK07500.2, PK07507.1, PK07507.1_2, PK07509.1, PK07515.1, PK07515.1_3, PK07522.2_2, PK07526.1, PK07532.1_3, PK07532.1_4, PK07543.1_2, PK07558.1_2, PK07565.1, PK07585.1, PK07593.1, PK07597.1_2, PK07597.2_2, PK07598.1, PK07599.1, PK07599.3, PK07600.1, PK07637.1_2, PK07670.1, PK07690.1, PK07690.1_3,
PK07707.1, PK07708.1, PK07708.1_2, PK07709.3, PK07709.3_2, PK07709.4, PK07713.1, PK07714.1, PK07718.1, PK07728.1, PK07738.1, PK07740.3_3, PK07740.4_3, PK07741.1_3, PK07754.1_4, PK07760.1, PK07760.1_2, PK07762.1, PK07774.1, PK07787.2, PK07796.1_3, PK07805.1_3, PK07829.1_2, PK07830.1, PK07852.2,
PK07869.1, PK07900.2_3, PK07900.2_4, PK07916.1, PK07934.1_2, PK07946.2, PK07947.1, PK07949.1_2, PK07949.1_3, PK07955.1, PK07955.1_2, PK07958.1, PK07970.1, PK07970.1_2, PK07972.1, PK07979.1_2, PK07979.1_4, PK07994.1, PK08014.1, PK08027.1_2, PK08027.1_3, PK08027.3_2, PK08027.3_3, PK08049.1, PK08069.1,
PK08081.1_5, PK08085.1_3, PK08108.2, PK08108.2_3, PK08108.2_4, PK08119.1, PK08129.1, PK08138.1, PK08144.2, PK08144.3, PK08144.3_3, PK08145.2, PK08156.1, PK08157.2, PK08179.1, PK08189.1, PK08189.1_2, PK08191.1, PK08197.2, PK08225.2, PK08225.2_2, PK08225.2_3, PK08237.4, PK08242.1, PK08280.2,
PK08282.2_2, PK08317.1, PK08338.1, PK08341.1, PK08368.1, PK08370.1, PK08382.1, PK08422.1, PK08422.1_2, PK08424.1_3, PK08424.2_3, PK08430.1, PK08430.1_2, PK08431.1_2, PK08443.2, PK08444.3, PK08450.1, PK08460.1, PK08460.2, PK08463.1, PK08463.1_2, PK08470.1, PK08474.1, PK08497.1, PK08519.1,
PK08528.1, PK08529.1_2, PK08529.2, PK08529.2_2, PK08554.1, PK08559.2, PK08596.1, PK08596.1_2, PK08613.1, PK08629.1_2, PK08635.1_2, PK08635.1_3, PK08635.1_4, PK08654.1_4, PK08656.1, PK08656.1_2, PK08681.4, PK08695.2, PK08703.1, PK08710.1, PK08728.1, PK08745.1_4, PK08753.3, PK08778.1, PK08787.1_4,
PK08805.1, PK08805.1_2, PK08814.1_2, PK08855.1_2, PK08858.1, PK08862.1_2, PK08862.1_3, PK08897.1, PK08897.1_2, PK08904.1, PK08910.1_2, PK08910.1_3, PK08911.1, PK08911.1_2, PK08911.2, PK08932.1, PK08932.1_2, PK08935.1_2, PK08935.3, PK08935.3_2, PK08935.4, PK08937.1_2, PK08950.1_3, PK08950.1_7, PK08974.3,
PK08984.1, PK08992.1, PK08993.3, PK09004.2, PK09005.1, PK09005.1_2, PK09031.2, PK09051.1_4, PK09054.1, PK09067.1, PK09067.1_2, PK09072.1, PK09072.1_2, PK09074.2, PK09093.3_2, PK09107.1, PK09107.2, PK09114.1, PK09114.1_2, PK09118.1_2, PK09157.1_2, PK09170.1, PK09189.1, PK09192.1, PK09197.1,
PK09197.2, PK09200.1, PK09212.1_3, PK09222.1, PK09224.1, PK09226.1, PK09231.1, PK09237.1, PK09238.1, PK09241.1, PK09251.1, PK09254.1, PK09266.1_2, PK09266.1_4, PK09275.2, PK09275.2_2, PK09289.1, PK09310.1, PK09324.1_2, PK09324.1_3, PK09330.1, PK09333.1_2, PK09335.1, PK09335.1_2, PK09335.1_3,
PK09335.2_2, PK09349.1, PK09349.1_2, PK09355.1_3, PK09357.1, PK09370.1, PK09383.1_2, PK09389.2, PK09407.3, PK09408.1_2, PK09408.1_3, PK09408.4, PK09408.4_4, PK09408.4_5, PK09420.1_2, PK09425.1_2, PK09435.1_5, PK09441.1, PK09441.1_2, PK09446.1_8, PK09447.1_3, PK09450.1, PK09454.1, PK09454.1_2, PK09457.2,
PK09457.2_2, PK09458.3, PK09494.1, PK09494.1_2, PK09511.1, PK09513.1_2, PK09518.1, PK09555.1, PK09556.1, PK09556.1_2, PK09564.2, PK09570.1, PK09574.3, PK09581.1, PK09585.1, PK09589.1_2, PK09594.1, PK09612.1_2, PK09617.1, PK09631.1, PK09634.1, PK09645.1, PK09648.1, PK09648.1_2, PK09651.2,
PK09654.1_2, PK09654.1_4, PK09664.2, PK09666.1, PK09672.4, PK09682.1, PK09684.1, PK09702.1, PK09705.6_2, PK09708.1, PK09709.1, PK09721.1, PK09721.1_2, PK09726.1_2, PK09726.1_3, PK09733.1_2, PK09733.1_3, PK09744.1_2, PK09744.1_3, PK09744.1_4, PK09745.2, PK09765.1, PK09765.1_2, PK09765.1_3, PK09765.2,
PK09774.1, PK09783.1, PK09783.1_4, PK09805.1, PK09825.1, PK09829.1, PK09842.1, PK09842.1_2, PK09845.1_3, PK09845.1_6, PK09845.2_2, PK09845.2_3, PK09848.1, PK09855.2, PK09855.2_2, PK09855.3, PK09855.3_2, PK09855.3_3, PK09857.1_4, PK09869.1, PK09877.1_2, PK09886.1, PK09898.1, PK09898.1_2, PK09901.1,
PK09901.1_2, PK09929.1_2, PK09929.1_4, PK09936.1_2, PK09939.1_5, PK09946.1, PK09946.1_2, PK09948.1, PK09948.3, PK09957.1_2, PK09957.2_2, PK09964.1, PK09965.1, PK09987.1, PK09991.1, PK09993.2_2, PK09997.2, PK09998.1, PK09998.1_4, PK10001.1, PK10001.1_2, PK10014.1, PK10022.1, PK10029.1, PK10029.1_2,
PK10029.1_3, PK10041.1, PK10052.4_2, PK10056.1, PK10067.1, PK10068.1, PK10068.2, PK10073.30, PK10080.2, PK10080.2_2, PK10080.2_3, PK10098.1_4, PK10101.1, PK10106.1_2, PK10122.2_3, PK10122.4_4, PK10122.6, PK10130.1, PK10133.1, PK10136.1_3, PK10145.2, PK10150.1_4, PK10153.1, PK10165.1, PK10167.1_5,
PK10204.1, PK10204.2, PK10213.2, PK10227.1, PK10242.2, PK10249.1, PK10253.1, PK10276.1, PK10276.1_2, PK10276.1_3, PK10280.1, PK10282.1_2, PK10300.6, PK10300.6_3, PK10309.1_2, PK10317.1_2, PK10319.1_3, PK10341.1_2, PK10348.1, PK10348.1_2, PK10359.1, PK10359.1_3, PK10359.1_4, PK10377.2_3, PK10377.2_4,
PK10377.3_2, PK10377.3_3, PK10392.1, PK10407.1, PK10407.1_2, PK10425.1_2, PK10433.2, PK10433.2_2, PK10433.3, PK10433.3_2, PK10433.5, PK10433.5_2, PK10433.5_3, PK10461.3, PK10465.1, PK10465.2, PK10466.1, PK10468.1, PK10468.1_2, PK10472.1, PK10472.1_2, PK10473.1, PK10473.2, PK10486.1, PK10486.1_2,
PK10489.1, PK10490.1_2, PK10490.2_2, PK10505.1_4, PK10525.1, PK10559.1, PK10561.1, PK10571.2_2, PK10571.3, PK10584.2, PK10587.2_2, PK10587.2_3, PK10589.1, PK10591.1, PK10598.1, PK10598.1_2, PK10612.1_2, PK10612.1_3, PK10617.1, PK10617.1_2, PK10620.2_2, PK10632.1, PK10632.1_2, PK10657.1, PK10657.1_2,
PK10665.1_2, PK10665.1_3, PK10674.1, PK10676.2_2, PK10676.2_3, PK10705.1, PK10746.3, PK10757.2, PK10768.1, PK10784.1, PK10784.2, PK10809.1, PK10809.1_2, PK10811.1, PK10821.1, PK10821.1_3, PK10831.1, PK10836.8_3, PK10839.2, PK10855.1_2, PK10855.1_5, PK10865.2, PK10870.1, PK10877.1, PK10892.1,
PK10900.2_2, PK10900.5, PK10900.5_2, PK10902.1, PK10913.1, PK10917.1, PK10941.1_3, PK10944.2, PK10944.2_2, PK10945.1_2, PK10953.3, PK10953.3_2, PK10953.4, PK10953.4_2, PK10964.1, PK10977.2, PK10979.1_2, PK10983.5_21, PK10983.5_8, PK10986.1_2, PK10992.2_2, PK10992.2_3, PK10994.1, PK10997.3, PK11003.1,
PK11003.1_2, PK11003.1_3, PK11018.1_11, PK11018.1_36, PK11024.1, PK11025.1, PK11032.1, PK11044.2, PK11069.1_2, PK11070.1_3, PK11070.1_4, PK11070.1_6, PK11070.2_3, PK11070.2_4, PK11075.1, PK11081.1_2, PK11083.1, PK11085.1, PK11099.1, PK11107.1, PK11107.1_2, PK11109.1_2, PK11116.1, PK11118.1, PK11118.1_2,
PK11131.1, PK11136.1, PK11175.1, PK11176.1_2, PK11181.1_2, PK11181.1_3, PK11189.1, PK11197.1, PK11209.1, PK11232.1, PK11232.1_2, PK11240.2, PK11240.4, PK11243.1, PK11257.1, PK11259.1, PK11261.1_2, PK11261.3, PK11261.3_2, PK11261.3_3, PK11261.6, PK11261.6_2, PK11276.2, PK11280.1, PK11280.1_2,
PK11305.1_2, PK11312.1_2, PK11314.1, PK11315.1, PK11317.1, PK11317.2, PK11332.1, PK11332.1_2, PK11335.1, PK11339.1, PK11340.1, PK11340.2, PK11345.2, PK11352.1, PK11366.1, PK11368.1, PK11368.1_2, PK11370.1, PK11371.1, PK11371.1_2, PK11376.1_3, PK11397.1, PK11399.1_2, PK11404.1_2, PK11405.1,
PK11423.1, PK11423.1_2, PK11423.1_3, PK11446.1_3, PK11452.2, PK11466.1, PK11470.2_2, PK11472.2_2, PK11492.1, PK11502.2, PK11502.3, PK11502.3_2, PK11503.1, PK11504.1, PK11506.1, PK11512.1, PK11513.1_2, PK11526.1_4, PK11529.1, PK11555.2, PK11565.1_2, PK11565.2, PK11584.1, PK11591.1, PK11591.1_3,
PK11597.1_2, PK11597.1_3, PK11603.1_2, PK11604.1_2, PK11604.1_3, PK11615.1_2, PK11617.3, PK11617.3_2, PK11631.1, PK11631.1_2, PK11669.1_2, PK11682.1, PK11682.1_2, PK11684.1, PK11684.3, PK11737.1, PK11751.1, PK11751.1_2, PK11761.1, PK11771.2_3, PK11794.1, PK11796.1, PK11801.6_2, PK11819.1, PK11825.1,
PK11825.1_2, PK11831.2, PK11834.1_2, PK11855.1, PK11871.1, PK11871.1_2, PK11896.1, PK11897.1, PK11908.3, PK11908.3_2, PK11908.3_3, PK11915.1, PK11916.1, PK11927.1_2, PK11929.2, PK11933.1, PK11945.1_3, PK11945.4_2, PK11949.3, PK11949.4, PK11949.6, PK11952.1, PK11975.1, PK11977.1, PK11977.1_2,
PK11977.3_3, PK11980.1_9, PK12000.1, PK12000.1_2, PK12001.1_3, PK12020.1_5, PK12027.2, PK12027.2_2, PK12032.1, PK12035.3, PK12051.2, PK12067.1, PK12086.1, PK12090.1, PK12090.1_2, PK12093.1, PK12131.4, PK12131.4_2, PK12143.1, PK12150.1, PK12151.1, PK12151.2, PK12155.1_2, PK12191.1, PK12208.1,
PK12208.2_2, PK12210.1, PK12210.1_2, PK12210.1_3, PK12220.2_2, PK12220.3_2, PK12231.1, PK12254.1, PK12254.1_2, PK12254.1_3, PK12258.2, PK12268.1_2, PK12273.1, PK12273.1_2, PK12273.2_2, PK12273.2_3, PK12278.1, PK12308.3_2, PK12308.4_3, PK12326.6, PK12342.1_2, PK12383.2, PK12393.1_2, PK12393.2_2, PK12394.1,
PK12405.1, PK12407.1, PK12419.1, PK12427.1_5, PK12427.1_6, PK12437.1_2, PK12467.1, PK12488.1, PK12488.1_2, PK12508.1, PK12525.1_2, PK12525.2_2, PK12540.1, PK12551.1, PK12551.1_2, PK12552.1_2, PK12554.1, PK12581.1, PK12588.1, PK12598.3, PK12600.1, PK12601.1, PK12601.1_2, PK12613.1, PK12616.1,
PK12617.1, PK12625.1, PK12638.1_3, PK12638.2, PK12651.1, PK12651.1_2, PK12651.1_3, PK12663.1, PK12663.2, PK12680.1_2, PK12707.2_3, PK12707.2_4, PK12718.1, PK12719.1, PK12728.2, PK12744.1, PK12746.1_2, PK12748.1_2, PK12748.1_3, PK12754.1, PK12769.2_2, PK12775.1_2, PK12775.2_2, PK12779.1, PK12786.1,
PK12788.1, PK12805.1, PK12827.1_2, PK12844.1, PK12844.2, PK12848.1, PK12856.1, PK12856.1_2, PK12857.1, PK12900.1, PK12900.2, PK12903.1, PK12903.1_2, PK12924.1, PK12927.1, PK12927.1_2, PK12927.1_3, PK12927.1_4, PK12959.1, PK12961.1, PK12972.1_3, PK12988.1, PK12988.1_2, PK12992.1_2, PK13004.1,
PK13004.1_3, PK13025.1, PK13041.1_3, PK13062.1, PK13062.1_2, PK13067.1, PK13067.1_2, PK13067.1_3, PK13075.1, PK13089.1, PK13094.1_5, PK13116.1, PK13116.1_2, PK13116.1_3, PK13119.1, PK13121.1_2, PK13133.1, PK13136.18, PK13136.3, PK13136.7, PK13172.1, PK13177.2, PK13194.1, PK13205.1_2, PK13205.1_3

Regulon: PK15234.1 targets
